Organism: Calditerricola satsumensis. Proteins placed by automatic annotation (unreviewed entries).

Sub-pathway: NH(3) and pyruvate from L-alanine
Step 1 of 1: alanine dehydrogenase (EC 1.4.1.1). Genes: ald (GCM10007043_13170, A0A8J3B7R3)
  L-alanine + NAD(+) + H2O = pyruvate + NH4(+) + NADH + H(+) [RHEA:18405]

Pathway: L-alanine degradation via dehydrogenase pathway (amino-acid degradation) in Calditerricola satsumensis.
